# RNA processing > organelle machineries > RNA splicing > mitochondrial RNA splicing > group-II intron splicing > MatR maturase

Organism: Arabidopsis thaliana
Source: MapMan bin assignment (Mercator4 X4, Ensembl Plants 39)

Genes assigned to this bin (1):
- YP_009243663

Identifier: 16.10.1.2.1.1
Parent bin: RNA processing > organelle machineries > RNA splicing > mitochondrial RNA splicing > group-II intron splicing
